MapMan bin: Nutrient uptake > metal homeostasis > iron > regulation > bHLH-Ib-class iron/copper homeostasis regulator
Species: Ananas comosus
Database: MapMan bin assignment (PLAZA 5.0)
Identifier: 25.4.2.1.6
Parent bin: Nutrient uptake > metal homeostasis > iron > regulation

Genes assigned to this bin (2):
- Aco002333
- Aco028872
